L-valine degradation in Pseudomonas xionganensis

Class: Amino-acid degradation. Proteins placed by automatic annotation (unreviewed entries).

Member: 3-hydroxyisobutyrate dehydrogenase (EC 1.1.1.31). Genes: mmsB (GJV18_14365, A0A6I4KXP7)
  3-hydroxy-2-methylpropanoate + NAD(+) = 2-methyl-3-oxopropanoate + NADH + H(+) [RHEA:17681]
